Nucleocytoplasmic transport - Sinocyclocheilus anshuiensis
KEGG pathway sanh03013
Organism: Sinocyclocheilus anshuiensis (Eukaryotes > Animals > Fishes > Cypriniformes)
Genes are placed on KEGG's reference pathway by orthology. The organism may not use every step.
Class: Genetic Information Processing > Translation

## Genes
  107654700: elongation factor 1-alpha [K03231]
  107654701: elongation factor 1-alpha-like [K03231]
  107673933: elongation factor 1-alpha 1-like [K03231]
  107681461: elongation factor 1-alpha-like [K03231]
  107693560: elongation factor 1-alpha 2-like [K03231]
  eef1a1a (107693767): elongation factor 1-alpha 1 [K03231]
  107696561: elongation factor 1-alpha-like [K03231]
  107696583: elongation factor 1-alpha-like [K03231]
  eef1a2 (107696983): elongation factor 1-alpha 2 [K03231]
  107699100: elongation factor 1-alpha 1-like [K03231]
  eef1a1b (107704332): elongation factor 1-alpha 1 [K03231]
  107660060: sentrin-specific protease 2-like isoform X1 [K03345; EC 3.4.22.68]
  107677567: sentrin-specific protease 2-like [K03345; EC 3.4.22.68]
  107662587: 60S ribosomal export protein NMD3-like [K07562]
  nmd3 (107703003): 60S ribosomal export protein NMD3 [K07562]
  ran (107661941): GTP-binding nuclear protein Ran [K07936]
  107682846: GTP-binding nuclear protein Ran-like [K07936]
  107677758: nucleoprotein TPR-like isoform X1 [K09291]
  107693743: nucleoprotein TPR-like isoform X1 [K09291]
  107696139: nucleoprotein TPR-like isoform X1 [K09291]
  107667192: SUMO-conjugating enzyme UBC9-B-like [K10577]
  107672151: SUMO-conjugating enzyme UBC9-like [K10577]
  107659862: small ubiquitin-related modifier 2-like [K12160]
  107660026: small ubiquitin-related modifier 1-like [K12160]
  107660055: small ubiquitin-related modifier 3-like isoform X1 [K12160]
  107668404: small ubiquitin-related modifier 3-like isoform X1 [K12160]
  sumo3a (107677571): small ubiquitin-related modifier 3-like isoform X1 [K12160]
  sumo1 (107677605): small ubiquitin-related modifier 1 isoform X1 [K12160]
  107677790: small ubiquitin-related modifier 3-like [K12160]
  sumo2b (107696354): small ubiquitin-related modifier 2 [K12160]
  107704011: small ubiquitin-related modifier 3-like [K12160]
  107670647: E3 SUMO-protein ligase RanBP2-like [K12172; EC 2.3.2.-]
  107686979: E3 SUMO-protein ligase RanBP2-like isoform X1 [K12172; EC 2.3.2.-]
  ddx39b (107677463): spliceosome RNA helicase DDX39B [K12812; EC 5.6.2.7]
  107694345: spliceosome RNA helicase DDX39B-like isoform X1 [K12812; EC 5.6.2.7]
  107668844: apoptotic chromatin condensation inducer in the nucleus-like [K12875]
  acin1a (107668955): apoptotic chromatin condensation inducer in the nucleus-like isoform X1 [K12875]
  acin1b (107691940): apoptotic chromatin condensation inducer in the nucleus-like [K12875]
  107694674: apoptotic chromatin condensation inducer in the nucleus-like [K12875]
  107671476: RNA-binding protein 8A-like [K12876]
  rbm8a (107688244): RNA-binding protein 8A [K12876]
  107668013: protein mago nashi homolog [K12877]
  magoh (107695272): protein mago nashi homolog [K12877]
  107660399: THO complex subunit 1-like isoform X1 [K12878]
  107671701: THO complex subunit 1-like [K12878]
  107663081: THO complex subunit 2-like [K12879]
  thoc2 (107689139): THO complex subunit 2 isoform X1 [K12879]
  107662035: THO complex subunit 3-like [K12880]
  thoc3 (107664783): THO complex subunit 3 [K12880]
  107654581: THO complex subunit 4-like [K12881]
  107665635: THO complex subunit 4-like isoform X1 [K12881]
  ncbp1 (107677382): nuclear cap-binding protein subunit 1 [K12882]
  107697607: nuclear cap-binding protein subunit 1-like [K12882]
  107662932: nuclear cap-binding protein subunit 2-like [K12883]
  ncbp2 (107667829): nuclear cap-binding protein subunit 2 [K12883]
  107700988: eukaryotic initiation factor 4A-III-like [K13025; EC 5.6.2.7]
  eif4a3 (107702040): eukaryotic initiation factor 4A-III [K13025; EC 5.6.2.7]
  107682204: pinin-like [K13114]
  107693145: pinin-like [K13114]
  107673280: snurportin-1-like isoform X1 [K13151]
  107680143: snurportin-1-like [K13151]
  srrm1 (107654869): serine\/arginine repetitive matrix protein 1 isoform X1 [K13171]
  107659230: serine\/arginine repetitive matrix protein 1-like [K13171]
  thoc5 (107674850): THO complex subunit 5 homolog [K13174]
  107701075: THO complex subunit 5 homolog isoform X1 [K13174]
  thoc6 (107689651): THO complex subunit 6 homolog isoform X1 [K13175]
  107656033: THO complex subunit 7 homolog [K13176]
  107696849: THO complex subunit 7 homolog [K13176]
  107657312: protein SEC13 homolog [K14004]
  107691189: protein SEC13 homolog [K14004]
  107669360: nuclear RNA export factor 1-like isoform X1 [K14284]
  nxf1a (107698029): nuclear RNA export factor 1-like isoform X1 [K14284]
  107700021: nuclear RNA export factor 1-like isoform X1 [K14284]
  107666598: NTF2-related export protein 2-like [K14285]
  107670178: NTF2-related export protein 2-like isoform X1 [K14285]
  xpo5 (107704401): exportin-5 [K14289]
  xpo1b (107670850): exportin-1 [K14290]
  107689808: exportin-1-like isoform X1 [K14290]
  xpo1a (107703835): exportin-1-like [K14290]
  phax (107657461): phosphorylated adapter RNA export protein [K14291]
  107662681: LOW QUALITY PROTEIN: importin subunit beta-1-like [K14293]
  107703644: importin subunit beta-1 [K14293]
  107661181: partner of Y14 and mago-like [K14294]
  107701384: partner of Y14 and mago-like [K14294]
  107687567: nuclear pore complex protein Nup50-like [K14295]
  107699201: nuclear pore complex protein Nup50-like [K14295]
  nup153 (107654713): nuclear pore complex protein Nup153-like isoform X1 [K14296]
  107696513: nuclear pore complex protein Nup153-like [K14296]
  107685471: nuclear pore complex protein Nup98-Nup96-like [K14297]
  107689212: nuclear pore complex protein Nup98-Nup96-like [K14297]
  rae1 (107654286): mRNA export factor isoform X1 [K14298]
  107666589: nucleoporin seh1-like [K14299]
  seh1l (107668717): nucleoporin seh1 isoform X1 [K14299]
  107686948: nucleoporin seh1-like [K14299]
  107700801: nuclear pore complex protein Nup133-like [K14300]
  107703827: nuclear pore complex protein Nup133-like [K14300]
  nup107 (107680040): LOW QUALITY PROTEIN: nuclear pore complex protein Nup107-like [K14301]
  107694200: nuclear pore complex protein Nup107-like [K14301]
  107664874: nucleoporin Nup37-like [K14302]
  107695872: nucleoporin Nup37-like [K14302]
  nup160 (107695921): nuclear pore complex protein Nup160 [K14303]
  107703859: nuclear pore complex protein Nup160-like [K14303]
  nup85 (107677339): nuclear pore complex protein Nup85 [K14304]
  107696313: nuclear pore complex protein Nup85-like [K14304]
  107660525: nucleoporin Nup43-like [K14305]
  nup43 (107678323): nucleoporin Nup43 [K14305]
  107654781: nuclear pore glycoprotein p62-like [K14306]
  107663122: nuclear pore glycoprotein p62-like isoform X1 [K14306]
  107656151: nucleoporin p58\/p45-like [K14307]
  nup58 (107663673): nucleoporin p58\/p45-like isoform X1 [K14307]
  107693476: nuclear pore complex protein Nup54-like [K14308]
  nup54 (107694529): nucleoporin p54-like [K14308]
  107672250: nuclear pore complex protein Nup93 isoform X1 [K14309]
  nup93 (107686331): nuclear pore complex protein Nup93 [K14309]
  107670362: LOW QUALITY PROTEIN: nuclear pore complex protein Nup205-like [K14310]
  107684652: nuclear pore complex protein Nup205-like [K14310]
  107661618: nucleoporin NUP188 homolog [K14311]
  107653774: LOW QUALITY PROTEIN: nuclear pore complex protein Nup155-like [K14312]
  nup155 (107692018): nuclear pore complex protein Nup155-like isoform X1 [K14312]
  nup35 (107663916): nucleoporin NUP53 isoform X1 [K14313]
  107668364: nucleoporin NUP53-like [K14313]
  107657646: nuclear pore membrane glycoprotein 210-like isoform X1 [K14314]
  107675171: nuclear pore membrane glycoprotein 210-like [K14314]
  nup210 (107684885): nuclear pore membrane glycoprotein 210-like [K14314]
  ndc1 (107674092): nucleoporin NDC1 isoform X1 [K14315]
  107688508: nucleoporin NDC1-like isoform X1 [K14315]
  pom121 (107686167): nuclear envelope pore membrane protein POM 121-like isoform X1 [K14316]
  107697416: nuclear envelope pore membrane protein POM 121-like [K14316]
  nup214 (107674911): nuclear pore complex protein Nup214-like isoform X1 [K14317]
  107705012: nuclear pore complex protein Nup214-like [K14317]
  107664301: nuclear pore complex protein Nup88-like isoform X1 [K14318]
  107691763: nuclear pore complex protein Nup88-like [K14318]
  rangap1a (107691093): ran GTPase-activating protein 1 [K14319]
  rangap1b (107692059): ran GTPase-activating protein 1-like isoform X1 [K14319]
  aaas (107700966): aladin [K14320]
  nup42 (107694388): nucleoporin-like protein 2 [K14321]
  107662396: protein CASC3-like [K14323]
  107667761: protein CASC3 isoform X1 [K14323]
  107658247: histone deacetylase complex subunit SAP18 [K14324]
  107668906: histone deacetylase complex subunit SAP18-like [K14324]
  107673212: RNA-binding protein with serine-rich domain 1-like isoform X1 [K14325]
  rnps1 (107695703): RNA-binding protein with serine-rich domain 1 isoform X1 [K14325]
  107660376: regulator of nonsense transcripts 1 isoform X1 [K14326; EC 5.6.2.5, 5.6.2.3]
  107696277: regulator of nonsense transcripts 1-like [K14326; EC 5.6.2.5, 5.6.2.3]
  upf2 (107658991): LOW QUALITY PROTEIN: regulator of nonsense transcripts 2 [K14327]
  upf2 (107662208): regulator of nonsense transcripts 2-like [K14327]
  upf3b (107658129): regulator of nonsense transcripts 3B-like [K14328]
  107664360: regulator of nonsense transcripts 3B-like [K14328]
  upf3a (107673688): regulator of nonsense transcripts 3A isoform X1 [K14328]
  107695475: regulator of nonsense transcripts 3A-like isoform X1 [K14328]
  kpna6 (107687079): importin subunit alpha-7 [K15042]
  107691539: importin subunit alpha-7-like [K15042]
  107700762: importin subunit alpha-6-like isoform X1 [K15042]
  107704934: importin subunit alpha-6 isoform X1 [K15042]
  107672121: importin subunit alpha-1-like [K15043]
  107693907: importin subunit alpha-5-like [K15043]
  kpna2 (107695142): importin subunit alpha-1 [K15043]
  107655545: transportin-3 [K15436]
  tnpo3 (107694267): transportin-3 [K15436]
  107654178: exportin-2 [K18423]
  107699361: exportin-2-like [K18423]
  107678024: exportin-7 [K18460]
  107687690: exportin-7-like [K18460]
  107664213: ATP-dependent RNA helicase DDX19A-like [K18655; EC 5.6.2.7]
  107680447: ATP-dependent RNA helicase DDX19A-like [K18655; EC 5.6.2.7]
  107697911: ATP-dependent RNA helicase DDX19A-like isoform X1 [K18655; EC 5.6.2.7]
  107699345: ATP-dependent RNA helicase DDX19B [K18655; EC 5.6.2.7]
  107671035: nucleoporin GLE1-like isoform X1 [K18723]
  gle1 (107699671): nucleoporin GLE1-like isoform X1 [K18723]
  107679423: transportin-2 [K18727]
  107689992: transportin-2-like [K18727]
  107655929: transportin-1 [K18752]
  107700926: transportin-1-like isoform X1 [K18752]
  ipo8 (107656309): importin-8 isoform X1 [K18755]
  107658726: importin-8-like [K18755]
  107656696: importin-4-like [K20221]
  ipo4 (107691414): importin-4 isoform X1 [K20221]
  107653674: importin-5-like [K20222]
  107677849: importin-5 [K20222]
  107654340: importin-7-like [K20223]
  ipo7 (107686812): importin-7 [K20223]
  107694456: importin-7-like [K20223]
  107655069: importin-9-like isoform X1 [K20224]
  107685702: importin-9 isoform X1 [K20224]
  107676507: transmembrane protein 33-like [K20724]
  tmem33 (107680667): transmembrane protein 33 [K20724]
  107662578: importin subunit alpha-3 [K23583]
  107676880: importin subunit alpha-4 [K23583]
  kpna3 (107692124): importin subunit alpha-4 [K23583]
  107654188: importin subunit alpha-5-like [K23940]
  107701665: importin subunit alpha-5-like isoform X1 [K23940]
  ipo11 (107686387): importin-11 [K25201]
  107661759: exportin-6 [K25204]
  xpo6 (107695717): exportin-6 [K25204]
